EMBL GEMs Alteribacillus bidgolensis P4B CCM 7963 CECT 7998 DSM 25260 IBRC M 10614 KCTC 13821: Glyoxylate Metabolism
Organism: Alteribacillus bidgolensis P4B CCM 7963 CECT 7998 DSM 25260 IBRC M 10614 KCTC 13821
3 reactions and 3 genes.
The model file names no subsystems; reactions are grouped by the subsystem or pathway that their identifiers have in BiGG, VMH, KEGG or MetaCyc, so a group may be only a fragment of its pathway.

- ATP + (R)-Glycerate => 3-Phospho-D-glycerate + ADP + H+ in the cytosol. Glycerate kinase (EC 2.7.1.31), encoded by WP_091584672.1.
- Glyoxylate + H+ + Nicotinamide adenine dinucleotide - reduced => Glycolate + Nicotinamide adenine dinucleotide in the cytosol. Glycolate dehydrogenase (NAD) (EC 1.1.1.79), encoded by WP_091583303.1 or WP_091587006.1.
- Glyoxylate + H+ + Nicotinamide adenine dinucleotide phosphate - reduced => Glycolate + Nicotinamide adenine dinucleotide phosphate in the cytosol. Glycolate dehydrogenase (NADP) (EC 1.1.1.79), encoded by WP_091583303.1 or WP_091587006.1.

Genes: WP_091584672.1, WP_091583303.1, WP_091587006.1